Cocaine addiction - Bubalus bubalis (water buffalo)
KEGG pathway bbub05030
Organism: Bubalus bubalis (water buffalo) (Eukaryotes > Animals > Mammals > Artiodactyla)
Derived from the reference map by orthology, which does not show that the pathway is active here.
Class: Human Diseases > Substance dependence

Drug addiction is a chronic, relapsing disorder in which compulsive drug-seeking and drug-taking behavior persists despite serious negative consequences.There is strong evidence that the dopaminergic system that projects from the ventral tegmental area (VTA) of the midbrain to the nucleus accumbens (NAc), and to other forebrain sites, is the major substrate of reward and reinforcement for both natural rewards and addictive drugs. Cocaine binds strongly to the dopamine-reuptake transporter, preventing the reuptake of dopamine into the nerve terminal. Because of this blocking effect, dopamine remains at high concentrations in the synapse and continues to affect adjacent neurons, producing the characteristic cocaine "high." Activated D1 receptor activates the PKA signaling pathway, and this pathway plays a critical role in mediating the behavioral responses to cocaine administration. Cocaine-induced neuroadaptations, including dopamine depletion, may underlie craving and hedonic dysregulation.

[Interactions and regulation (reference wiring, genes placed by orthology)]
L-Glutamate activates GRM2/GRM3.
GRM2/GRM3 activates GNAI2/GNAI1/GNAI3.
GNAI2/GNAI1/GNAI3 inhibits ADCY5.
ADCY5 activates 3',5'-Cyclic AMP.
3',5'-Cyclic AMP activates PRKACA/PRKACB.
Dopamine activates DRD1 and DRD2.
DRD2 activates GNAI2/GNAI1/GNAI3.
DRD1 activates GNAS/112577614 [GNAS].
GNAS/112577614 [GNAS] activates ADCY5.
Cocaine (USP) inhibits SLC6A3.
PRKACA/PRKACB activates CREB1 group (CREB1, ATF2, ATF4, CREB3L1, CREB3, CREB3L3, CREB3L2, CREB3L4, CREB5, ATF6B, 112580290 [ATF4]).
CREB1 group induces expression of PDYN and BDNF.
GPSM1 inhibits GNAI2/GNAI1/GNAI3.
RGS9 inhibits GNAI2/GNAI1/GNAI3.
GRIN1 group (GRIN1, GRIN2A, GRIN2B, GRIN2C, GRIN2D, GRIN3A, GRIN3B) binds DLG4.
CDK5R1 binds CDK5/102399061 [CDK5].
CDK5/102399061 [CDK5] activates DLG4 and PPP1R1B by phosphorylation.
PPP1R1B inhibits PRKACA/PRKACB.
The complex of JUN + FOSB induces expression of GRIA2, NFKB1/RELA and CDK5/102399061 [CDK5].

[Genes]
TH (102395073): tyrosine 3-monooxygenase [K00501; EC 1.14.16.2]
DDC (102405051): aromatic-L-amino-acid decarboxylase isoform X1 [K01593; EC 4.1.1.28, 4.1.1.105]
SLC18A2 (102408717): synaptic vesicular amine transporter isoform X1 [K08155]
SLC18A1 (102409259): chromaffin granule amine transporter [K08155]
MAOA (102404714): amine oxidase [flavin-containing] A [K00274; EC 1.4.3.4]
MAOB (102405347): amine oxidase [flavin-containing] B [K00274; EC 1.4.3.4]
SLC6A3 (102401631): LOW QUALITY PROTEIN: sodium-dependent dopamine transporter [K05036]
DRD1 (102399173): D(1A) dopamine receptor [K04144]
GNAS (102408597): guanine nucleotide-binding protein G(s) subunit alpha isoforms XLas isoform X1 [K04632]
112577614: neuroendocrine secretory protein 55 [K04632]
GRM2 (102403917): metabotropic glutamate receptor 2 [K04605]
GRM3 (102411939): metabotropic glutamate receptor 3 isoform X1 [K04606]
GNAI2 (102413668): guanine nucleotide-binding protein G(I) subunit alpha-2 [K04630]
GNAI1 (102401306): guanine nucleotide-binding protein G(I) subunit alpha-1 [K04630]
GNAI3 (102409247): guanine nucleotide-binding protein G(I) subunit alpha-3 [K04630]
DRD2 (102395376): D(2) dopamine receptor [K04145]
ADCY5 (102405387): adenylate cyclase type 5 [K08045; EC 4.6.1.1]
PRKACA (102392366): cAMP-dependent protein kinase catalytic subunit alpha isoform X1 [K04345; EC 2.7.11.11]
PRKACB (102413383): cAMP-dependent protein kinase catalytic subunit beta isoform X4 [K04345; EC 2.7.11.11]
GPSM1 (102411854): G-protein-signaling modulator 1 isoform X1 [K15839]
RGS9 (102389671): regulator of G-protein signaling 9 isoform X2 [K13765]
CREB1 (102401906): cyclic AMP-responsive element-binding protein 1 isoform X1 [K05870]
ATF2 (102410577): cyclic AMP-dependent transcription factor ATF-2 isoform X1 [K04450]
ATF4 (102393344): cyclic AMP-dependent transcription factor ATF-4 [K04374]
112580290: cyclic AMP-dependent transcription factor ATF-4-like [K04374]
CREB3L1 (102406078): cyclic AMP-responsive element-binding protein 3-like protein 1 isoform X1 [K09048]
CREB3 (102395032): cyclic AMP-responsive element-binding protein 3 [K09048]
CREB3L3 (102400784): cyclic AMP-responsive element-binding protein 3-like protein 3 isoform X1 [K09048]
CREB3L2 (102416630): cyclic AMP-responsive element-binding protein 3-like protein 2 [K09048]
CREB3L4 (102398301): cyclic AMP-responsive element-binding protein 3-like protein 4 isoform X2 [K09048]
CREB5 (102400864): cyclic AMP-responsive element-binding protein 5 isoform X4 [K09047]
ATF6B (102392963): cyclic AMP-dependent transcription factor ATF-6 beta isoform X3 [K09049]
PDYN (102407674): proenkephalin-B [K15840]
BDNF (102395046): brain-derived neurotrophic factor isoform X1 [K04355]
JUN (102405224): transcription factor AP-1 [K04448]
FOSB (102392245): protein FosB [K09029]
NFKB1 (102403930): nuclear factor NF-kappa-B p105 subunit isoform X2 [K02580]
RELA (102397938): transcription factor P65 [K04735]
CDK5 (102390186): cyclin-dependent-like kinase 5 [K02090; EC 2.7.11.22]
102399061: cyclin-dependent-like kinase 5 [K02090; EC 2.7.11.22]
CDK5R1 (102400547): cyclin-dependent kinase 5 activator 1 [K11716]
GRIN1 (102403040): glutamate receptor ionotropic, NMDA 1 isoform X4 [K05208]
GRIN2A (102409649): glutamate receptor ionotropic, NMDA 2A [K05209]
GRIN2B (102412577): glutamate receptor ionotropic, NMDA 2B [K05210]
GRIN2C (102395890): glutamate receptor ionotropic, NMDA 2C [K05211]
GRIN2D (102389891): glutamate receptor ionotropic, NMDA 2D [K05212]
GRIN3A (102404799): glutamate receptor ionotropic, NMDA 3A [K05213]
GRIN3B (102400931): glutamate receptor ionotropic, NMDA 3B [K05214]
DLG4 (102406488): disks large homolog 4 isoform X2 [K11828]
PPP1R1B (102396013): protein phosphatase 1 regulatory subunit 1B isoform X2 [K15494]
GRIA2 (102391738): glutamate receptor 2 isoform X4 [K05198]

[Compounds on the reference map, across all species]
L-Glutamate; Hydrogen peroxide; L-Tyrosine; 3,4-Dihydroxy-L-phenylalanine; 3',5'-Cyclic AMP; 3,4-Dihydroxyphenylacetate; Dopamine

[Related pathways]
Dopaminergic synapse
